A KEGG organism pathway
Organism: Nisaea acidiphila (Prokaryotes > Bacteria > Alphaproteobacteria > Nisaea)
The steps and any description are KEGG's general ones. This genome's genes are matched to them by orthology.

## Genes
  secE (NUH88_14660): preprotein translocase subunit SecE [K03073]
  secG (NUH88_00610): preprotein translocase subunit SecG [K03075]
  secD (NUH88_00065): protein translocase subunit SecD [K03072]
  secF (NUH88_00070): protein translocase subunit SecF [K03074]
  yajC (NUH88_00060): preprotein translocase subunit YajC [K03210]
  yidC (NUH88_09855): membrane protein insertase YidC [K03217]
  secA (NUH88_06885): preprotein translocase subunit SecA [K03070; EC 7.4.2.8]
  secB (NUH88_10900): protein-export chaperone SecB [K03071]
  ffh (NUH88_11420): signal recognition particle protein [K03106; EC 3.6.5.4]
  ffs (NUH88_12030): signal recognition particle sRNA small type [K01983]
  ftsY (NUH88_11385): signal recognition particle-docking protein FtsY [K03110]
  tatA (NUH88_00020): twin-arginine translocase TatA/TatE family subunit [K03116]
  tatC (NUH88_00030): twin-arginine translocase subunit TatC [K03118]
  lepB (NUH88_01705): signal peptidase I [K03100; EC 3.4.21.89]
  lspA (NUH88_09380): signal peptidase II [K03101; EC 3.4.23.36]

Name of this pathway: Protein export - Nisaea acidiphila
KEGG pathway naci03060
Class: Genetic Information Processing > Folding, sorting and degradation
